Organism: Xanthomonas albilineans GPE PC73. Proteins placed by automatic annotation (unreviewed entries).

Sub-pathway: 3-deoxy-D-manno-octulosonate from D-ribulose 5-phosphate
Step 2 of 3: 3-deoxy-8-phosphooctulonate synthase (EC 2.5.1.55). Genes: kdsA (XALc_1150, D2UD80)
  D-arabinose 5-phosphate + phosphoenolpyruvate + H2O = 3-deoxy-alpha-D-manno-2-octulosonate-8-phosphate + phosphate [RHEA:14053]

Pathway: 3-deoxy-D-manno-octulosonate biosynthesis (carbohydrate biosynthesis) in Xanthomonas albilineans GPE PC73.
